EMBL GEMs Propionicicella superfundia DSM 22317: Redox Metabolism
Organism: Propionicicella superfundia DSM 22317
7 reactions and 9 genes.
The model file names no subsystems; reactions are grouped by the subsystem or pathway that their identifiers have in BiGG, VMH, KEGG or MetaCyc, so a group may be only a fragment of its pathway.

1. BMNMSHS
   Mycothiol (reduced) + Bimane -> 2 H+ + Bimane conjugated mycothiol (mtb)  (cytosol)

2. Cys-1D-myo-inositol 2-deoxy-D-glucopyranoside synthase
   ATP + L-Cysteine + 1D-myo-inositol 2-deoxy-D-glucopyranoside -> AMP + 2 H+ + Diphosphate + Cys-1D-myo-inositol 2-deoxy-D-glucopyranoside  (cytosol)
   Genes: WP_028709313.1

3. CYTBD2
   2 H+ [cytosol] + Menaquinol 8 [cytosol] + 0.5 O2 [cytosol] -> H2O [cytosol] + Menaquinone 8 [cytosol] + 2 H+ [extracellular space]
   Genes: WP_028708935.1 and WP_028708936.1 and WP_051208878.1 and WP_084635202.1

4. MYCTR
   NADP+ + 2 Mycothiol (reduced) <-> H+ + NADPH + Mycothiol (oxidized - dimer)  (cytosol)
   Genes: WP_028708833.1

5. MYCTR2
   Oxidized glutathione + 2 Mycothiol (reduced) <-> 2 Reduced glutathione + Mycothiol (oxidized - dimer)  (cytosol)
   Genes: WP_028708833.1

6. Peroxidase (multiple substrates), EC 1.11.1.7
   Hydrogen peroxide + Methanol -> Formaldehyde + 2 H2O  (cytosol)
   Genes: WP_036921131.1

7. Aldehyde dehydrogenase  formaldehyde  NAD, EC 1.2.1.46
   Formaldehyde + H2O + NAD+ -> Formate + 2 H+ + NADH  (cytosol)
   Genes: WP_028707892.1 or WP_028708063.1